Pathway: Glycosphingolipid biosynthesis - globo and isoglobo series - Fulvia fulva
KEGG pathway ffu00603
Organism: Fulvia fulva (Eukaryotes > Fungi > Ascomycetes > Dothideomycetes)
The steps and any description are KEGG's general ones. This genome's genes are matched to them by orthology.
Class: Metabolism > Glycan biosynthesis and metabolism

Reactions:
- Globotriaosylceramide => Lactosylceramide. H2O + Globotriaosylceramide <=> D-Galactose + Lactosylceramide (R05961, EC 3.2.1.22). Catalysed by alpha-galactosidase: CLAFUR5_05373, CLAFUR5_09986.
- Globoside => Globotriaosylceramide. H2O + Globoside <=> N-Acetyl-D-galactosamine + Globotriaosylceramide (R05963, EC 3.2.1.52). Catalysed by hexosaminidase: CLAFUR5_09755, CLAFUR5_12120.
